Transport, Outer Membrane in Actinokineospora bangkokensis 44EHW
Subsystem of EMBL GEMs Actinokineospora bangkokensis 44EHW, a genome-scale metabolic model of Actinokineospora bangkokensis 44EHW. It holds 12 reactions and 2 genes.
The model file names no subsystems; reactions are grouped by the subsystem or pathway that their identifiers have in BiGG, VMH, KEGG or MetaCyc, so a group may be only a fragment of its pathway.

1. Ketogluconate transport via diffusion  extracellular to periplasm
   2-Dehydro-D-gluconate [extracellular space] <-> 2-Dehydro-D-gluconate [periplasm]

2. 3OXOADPt LPAREN ex RPAREN
   3-Oxoadipate [extracellular space] <-> 3-Oxoadipate [periplasm]

3. 4-hydroxybenzaldehyde transport via diffusion (extracellular to periplasm)
   4-Hydroxybenzaldehyde [extracellular space] <-> 4-Hydroxybenzaldehyde [periplasm]

4. Arsenate transporter (extracellular to periplasm)
   Arsenate [extracellular space] <-> Arsenate [periplasm]

5. Benzaldehyde transport via diffusion (Extra-organism to periplasm)
   Benzaldehyde [periplasm] <-> Benzaldehyde [extracellular space]

6. Deoxyadenosine transport via diffusion (extracellular to periplasm)
   Deoxyadenosine [extracellular space] <-> Deoxyadenosine [periplasm]

7. Deoxycytidine transport via diffusion (extracellular to periplasm)
   Deoxycytidine [extracellular space] <-> Deoxycytidine [periplasm]

8. 4-hydroxyphenylacetate transport via diffusion (extracellular to periplasm)
   4-Hydroxyphenylacetate [extracellular space] <-> 4-Hydroxyphenylacetate [periplasm]
   Genes: WP_075973967.1 or WP_084793763.1

9. Isobutyrate transport via diffusion (extracellular to periplasm)
   Isobutyrate [extracellular space] <-> Isobutyrate [periplasm]

10. Inosine transport via diffusion (extracellular to periplasm)
   Inosine [extracellular space] <-> Inosine [periplasm]

11. Protoheme transport irreversible out via diffusion (periplasm to extracellular)
   Protoheme [periplasm] -> Protoheme [extracellular space]

12. Vanillate transport via diffusion  extracellular to periplasm
   Vanillate [extracellular space] <-> Vanillate [periplasm]

Genes: WP_075973967.1, WP_084793763.1